DUMP biosynthesis in Streptomyces paromomycinus

Class: Pyrimidine metabolism. Proteins placed by automatic annotation (unreviewed entries).

Sub-pathway: dUMP from dCTP
Step 1 of 1: dCTP deaminase (dUMP-forming) (EC 3.5.4.30). Genes: dcd (GKJPGBOP_04314, A0A401W5J1)
  dCTP + 2 H2O = dUMP + NH4(+) + diphosphate [RHEA:19205]

Sub-pathway: dUMP from dCTP (dUTP route)
Step 2 of 2: dUTP diphosphatase (EC 3.6.1.23). Genes: dut (GKJPGBOP_02133, A0A401VZF7)
  dUTP + H2O = dUMP + diphosphate + H(+) [RHEA:10248]
